A KEGG organism pathway
Organism: Acinetobacter lwoffii (Prokaryotes > Bacteria > other Gammaproteobacteria > Acinetobacter)
The steps and any description are KEGG's general ones. This genome's genes are matched to them by orthology.

[Reactions]
- Geraniol => Geranial. Geraniol + NADP+ <=> Geranial + NADPH + H+ (R03581, EC 1.1.1.183). Catalysed by alcohol/geraniol dehydrogenase (NADP+): FOB21_09640.
- 3-Hydroxy-3-(4-methylpent-3-en-1-yl)glutaryl-CoA => 7-Methyl-3-oxo-6-octenoyl-CoA. 3-Hydroxy-3-(4-methylpent-3-en-1-yl)glutaryl-CoA <=> 7-Methyl-3-oxo-6-octenoyl-CoA + Acetate (R08090, EC 4.1.3.4). Catalysed by hydroxymethylglutaryl-CoA lyase: FOB21_15790.
- 7-Methyl-3-oxo-6-octenoyl-CoA => 5-Methylhex-4-enoyl-CoA. 7-Methyl-3-oxo-6-octenoyl-CoA + CoA <=> 5-Methylhex-4-enoyl-CoA + Acetyl-CoA (R08091, EC 2.3.1.16). Catalysed by acetyl-CoA acyltransferase: fadA (FOB21_11120).
- (2E)-5-Methylhexa-2,4-dienoyl-CoA => 3-Hydroxy-5-methylhex-4-enoyl-CoA. (2E)-5-Methylhexa-2,4-dienoyl-CoA + H2O <=> 3-Hydroxy-5-methylhex-4-enoyl-CoA (R08093, EC 4.2.1.17). Catalysed by enoyl-CoA hydratase: FOB21_13050, FOB21_01425, FOB21_01535; 3-hydroxyacyl-CoA dehydrogenase / enoyl-CoA hydratase / 3-hydroxybutyryl-CoA epimerase: FOB21_06610; 3-hydroxyacyl-CoA dehydrogenase / enoyl-CoA hydratase / 3-hydroxybutyryl-CoA epimerase / enoyl-CoA isomerase: fadB (FOB21_11125).
- 3-Hydroxy-5-methylhex-4-enoyl-CoA => 5-Methyl-3-oxo-4-hexenoyl-CoA. 3-Hydroxy-5-methylhex-4-enoyl-CoA + NAD+ <=> 5-Methyl-3-oxo-4-hexenoyl-CoA + NADH + H+ (R08094, EC 1.1.1.35). Catalysed by 3-hydroxyacyl-CoA dehydrogenase / enoyl-CoA hydratase / 3-hydroxybutyryl-CoA epimerase: FOB21_06610; 3-hydroxyacyl-CoA dehydrogenase / enoyl-CoA hydratase / 3-hydroxybutyryl-CoA epimerase / enoyl-CoA isomerase: fadB.
- 5-Methyl-3-oxo-4-hexenoyl-CoA => 3-Methylcrotonyl-CoA. 5-Methyl-3-oxo-4-hexenoyl-CoA + CoA <=> 3-Methylcrotonyl-CoA + Acetyl-CoA (R08095, EC 2.3.1.16). Catalysed by acetyl-CoA acyltransferase: fadA.
- cis-2-Methyl-5-isopropylhexa-2,5-dienoyl-CoA => 3-Hydroxy-2,6-dimethyl-5-methylene-heptanoyl-CoA. cis-2-Methyl-5-isopropylhexa-2,5-dienoyl-CoA + H2O <=> 3-Hydroxy-2,6-dimethyl-5-methylene-heptanoyl-CoA (R06411, EC 4.2.1.17). Catalysed by enoyl-CoA hydratase: FOB21_13050, FOB21_01425, FOB21_01535; 3-hydroxyacyl-CoA dehydrogenase / enoyl-CoA hydratase / 3-hydroxybutyryl-CoA epimerase: FOB21_06610; 3-hydroxyacyl-CoA dehydrogenase / enoyl-CoA hydratase / 3-hydroxybutyryl-CoA epimerase / enoyl-CoA isomerase: fadB.
- trans-2-Methyl-5-isopropylhexa-2,5-dienoyl-CoA => 3-Hydroxy-2,6-dimethyl-5-methylene-heptanoyl-CoA. trans-2-Methyl-5-isopropylhexa-2,5-dienoyl-CoA + H2O <=> 3-Hydroxy-2,6-dimethyl-5-methylene-heptanoyl-CoA (R06412, EC 4.2.1.17). Catalysed by enoyl-CoA hydratase: FOB21_13050, FOB21_01425, FOB21_01535; 3-hydroxyacyl-CoA dehydrogenase / enoyl-CoA hydratase / 3-hydroxybutyryl-CoA epimerase: FOB21_06610; 3-hydroxyacyl-CoA dehydrogenase / enoyl-CoA hydratase / 3-hydroxybutyryl-CoA epimerase / enoyl-CoA isomerase: fadB.
- Nerol => cis-Citral. Nerol + NADP+ <=> cis-Citral + NADPH + H+ (R08083, EC 1.1.1.183). Catalysed by alcohol/geraniol dehydrogenase (NADP+): FOB21_09640.
- Citronellate => Citronellyl-CoA. Citronellate + CoA + ATP <=> Citronellyl-CoA + AMP + Diphosphate (R08088, EC 6.2.1.-). Catalysed by citronellyl-CoA synthetase: FOB21_11675.

Name of this pathway: Pinene, camphor and geraniol degradation - Acinetobacter lwoffii
KEGG pathway alw00907
Class: Metabolism > Metabolism of terpenoids and polyketides
